Isopentenyl diphosphate biosynthesis via DXP pathway in Brevibacillus nitrificans

Class: Isoprenoid biosynthesis. Proteins placed by automatic annotation (unreviewed entries).

Sub-pathway: isopentenyl diphosphate from 1-deoxy-D-xylulose 5-phosphate
Step 1 of 6: 1-deoxy-D-xylulose-5-phosphate reductoisomerase (EC 1.1.1.267). Genes: dxr (EDM59_03135, A0A3M8DJ39)
  2-C-methyl-D-erythritol 4-phosphate + NADP(+) = 1-deoxy-D-xylulose 5-phosphate + NADPH + H(+) [RHEA:13717]
Step 2 of 6: 2-C-methyl-D-erythritol 4-phosphate cytidylyltransferase (EC 2.7.7.60). Genes: ispD (EDM59_28785, A0A3M8CT91)
  2-C-methyl-D-erythritol 4-phosphate + CTP + H(+) = 4-CDP-2-C-methyl-D-erythritol + diphosphate [RHEA:13429]
Step 3 of 6: 4-(cytidine 5'-diphospho)-2-C-methyl-D-erythritol kinase (EC 2.7.1.148). Genes: ispE (EDM59_12110, A0A3M8DF37)
  4-CDP-2-C-methyl-D-erythritol + ATP = 4-CDP-2-C-methyl-D-erythritol 2-phosphate + ADP + H(+) [RHEA:18437]
Step 4 of 6: 2-C-methyl-D-erythritol 2,4-cyclodiphosphate synthase (EC 4.6.1.12). Genes: ispF (EDM59_28780, A0A3M8CTB3)
  4-CDP-2-C-methyl-D-erythritol 2-phosphate = 2-C-methyl-D-erythritol 2,4-cyclic diphosphate + CMP [RHEA:23864]
Step 5 of 6: (E)-4-hydroxy-3-methylbut-2-enyl-diphosphate synthase (flavodoxin) (EC 1.17.7.3). Genes: ispG (EDM59_03145, A0A3M8DJ48)
  (2E)-4-hydroxy-3-methylbut-2-enyl diphosphate + oxidized [flavodoxin] + H2O + 2 H(+) = 2-C-methyl-D-erythritol 2,4-cyclic diphosphate + reduced [flavodoxin] [RHEA:43604]
Step 6 of 6: 4-hydroxy-3-methylbut-2-enyl diphosphate reductase (EC 1.17.7.4). Genes: ispH (EDM59_11040, A0A3M8DH65)
  isopentenyl diphosphate + 2 oxidized [2Fe-2S]-[ferredoxin] + H2O = (2E)-4-hydroxy-3-methylbut-2-enyl diphosphate + 2 reduced [2Fe-2S]-[ferredoxin] + 2 H(+) [RHEA:24488]
  dimethylallyl diphosphate + 2 oxidized [2Fe-2S]-[ferredoxin] + H2O = (2E)-4-hydroxy-3-methylbut-2-enyl diphosphate + 2 reduced [2Fe-2S]-[ferredoxin] + 2 H(+) [RHEA:24825]
